Organism: Pseudonocardia autotrophica. Proteins placed by automatic annotation (unreviewed entries).

Sub-pathway: L-valine from pyruvate
Step 1 of 4: acetolactate synthase (EC 2.2.1.6). Genes: ilvB1 (BG845_00549, A0A1Y2N828), ilvH (BG845_00550, A0A1Y2N983)
  2 pyruvate + H(+) = (2S)-2-acetolactate + CO2 [RHEA:25249]
Step 2 of 4: ketol-acid reductoisomerase (NADP(+)) (EC 1.1.1.86); ketol-acid reductoisomerase [NAD(P)(+)] (EC 1.1.1.383). Genes: ilvC_2 (BG845_05533, A0A1Y2MLX1), ilvC_1 (BG845_00551, A0A1Y2N9N8)
  (2R)-2,3-dihydroxy-3-methylbutanoate + NADP(+) = (2S)-2-acetolactate + NADPH + H(+) [RHEA:22068]
  (2R,3R)-2,3-dihydroxy-3-methylpentanoate + NADP(+) = (S)-2-ethyl-2-hydroxy-3-oxobutanoate + NADPH + H(+) [RHEA:13493]
Step 3 of 4: dihydroxy-acid dehydratase (EC 4.2.1.9). Genes: ilvD_3 (BG845_06871, A0A1Y2MGM0), ilvD_2 (BG845_01842, A0A1Y2N2U2), ilvD_1 (BG845_00547, A0A1Y2N833)
  (2R,3R)-2,3-dihydroxy-3-methylpentanoate = (S)-3-methyl-2-oxopentanoate + H2O [RHEA:27694]
  (2R)-2,3-dihydroxy-3-methylbutanoate = 3-methyl-2-oxobutanoate + H2O [RHEA:24809]
Step 4 of 4: branched-chain-amino-acid transaminase (EC 2.6.1.42). Genes: ilvE (BG845_04738, A0A1Y2MQD5)
  L-leucine + 2-oxoglutarate = 4-methyl-2-oxopentanoate + L-glutamate [RHEA:18321]
  L-isoleucine + 2-oxoglutarate = (S)-3-methyl-2-oxopentanoate + L-glutamate [RHEA:24801]
  L-valine + 2-oxoglutarate = 3-methyl-2-oxobutanoate + L-glutamate [RHEA:24813]

Pathway: L-valine biosynthesis (amino-acid biosynthesis) in Pseudonocardia autotrophica.
